Gut microbiome atlas model msp_0141: Amino sugar and nucleotide sugar metabolism
Organism: Blautia massiliensis (metagenomic species pangenome msp_0141)
19 reactions.
The model file names no subsystems; reactions are grouped by the subsystem or pathway that their identifiers have in BiGG, VMH, KEGG or MetaCyc, so a group may be only a fragment of its pathway.

- H2O + Chitobiose => 2 N-Acetyl-D-glucosamine in the cytosol. Hexosaminidase (EC 3.2.1.52), no gene assigned.
- H+ + N-Acetyl-D-glucosamine + Protein N-pros-phosphohistidine => N-Acetyl-D-glucosamine 6-phosphate + Protein histidine in the cytosol. Protein-N(pai)-phosphohistidine:sugar N(pai)-phosphotransferase (EC 2.7.1.69), no gene assigned.
- H2O + N-Acetyl-D-glucosamine 6-phosphate => Acetate + D-Glucosamine phosphate in the cytosol. N-Acetyl-D-glucosamine-6-phosphate amidohydrolase (EC 3.5.1.25), no gene assigned.
- H2O + D-Glucosamine phosphate <=> NH3 + D-fructose-6-phosphate in the cytosol. D-Glucosamine-6-phosphate ketol-isomerase(deaminating) (EC 3.5.99.6), no gene assigned.
- D-Glucosamine1-phosphate <=> D-Glucosamine phosphate in the cytosol. D-Glucosamine 1-phosphate 1,6-phosphomutase (EC 5.4.2.10, 5.4.2.2), no gene assigned.
- N-Acetyl-D-glucosamine 6-phosphate <=> N-Acetylmannosamine 6-phosphate in the cytosol. N-Acetyl-D-glucosamine 6-phosphate 2-epimerase (EC 5.1.3.9), no gene assigned.
- N-Acetylmuramate + Protein N-pros-phosphohistidine <=> Protein histidine + MurNAc 6-phosphate in the cytosol. Protein-N(pai)-phosphohistidine:sugar N(pai)-phosphotransferase (EC 2.7.1.69), no gene assigned.
- CTP + Neu5Ac => PPi + CMP-N-acetylneuraminate in the cytosol. CTP:N-acylneuraminate cytidylyltransferase (EC 2.7.7.43), no gene assigned.
- Neu5Ac <=> Pyruvate + N-Acetyl-D-mannosamine in the cytosol. N-Acetylneuraminate pyruvate-lyase (EC 4.1.3.3), no gene assigned.
- CTP + NeuNGc => PPi + CMP-NeuNGc in the cytosol. CTP:N-acylneuraminate cytidylyltransferase (EC 2.7.7.43), no gene assigned.
- Acetyl-CoA + D-Glucosamine1-phosphate => CoA + H+ + N-Acetyl-D-glucosamine1-phosphate in the cytosol. Acetyl-CoA:D-glucosamine-1-phosphate N-acetyltransferase (EC 2.3.1.157, 2.3.1.4), no gene assigned.
- UTP + N-Acetyl-D-glucosamine1-phosphate <=> PPi + UDP-N-acetylglucosamine in the cytosol. UTP:N-acetyl-alpha-D-glucosamine-1-phosphate uridylyltransferase (EC 2.7.7.23), no gene assigned.
- UDP-N-acetylglucosamine <=> UDP-N-acetyl-D-mannosamine in the cytosol. UDP-N-acetyl-D-glucosamine 2-epimerase (EC 5.1.3.14), no gene assigned.
- H2O + UDP-N-acetyl-D-mannosamine => UDP + N-Acetyl-D-mannosamine in the cytosol. rxn01953 (EC 3.1.4.-, 5.1.3.14), no gene assigned.
- UDP-N-acetylglucosamine + Phosphoenolpyruvate <=> Phosphate + H+ + UDP-N-acetylglucosamine enolpyruvate in the cytosol. Phosphoenolpyruvate:UDP-N-acetyl-D-glucosamine (EC 2.5.1.7), no gene assigned.
- NADH + H+ + UDP-N-acetylglucosamine enolpyruvate => NAD + UDP-MurNAc in the cytosol. UDP-N-acetylmuramate:NADP+ oxidoreductase (EC 1.1.1.158), no gene assigned.
- NADPH + H+ + UDP-N-acetylglucosamine enolpyruvate => NADP + UDP-MurNAc in the cytosol. UDP-N-acetylmuramate:NADP+ oxidoreductase (EC 1.1.1.158), no gene assigned.
- 2-Oxoglutarate + UDP-L-Ara4N => L-Glutamate + UDP-L-Ara4O in the cytosol. rxn07474 (EC 2.6.1.-), no gene assigned.
- Undecaprenylphosphate + UDP-L-Ara4FN <=> UDP + Undecaprenyl phosphate alpha-L-Ara4FN in the cytosol. rxn07476 (EC 2.7.8.-), no gene assigned.